Organism: Brassica napus
Source: MapMan bin assignment (PLAZA 5.0)

ETF electron transfer flavoprotein heterodimer (4):
A08p03100, A09p20470, C03p89710, C09p25850

Electron transfer flavoprotein-ubiquinone oxidoreductase (2):
A05p03740, C04p04440

MapMan bin: Amino acid metabolism > degradation > branched-chain amino acid > acyl-CoA dehydrogenase oxidation
Identifier: 4.2.7.8
Parent bin: Amino acid metabolism > degradation > branched-chain amino acid
Child terms with annotated genes: Amino acid metabolism > degradation > branched-chain amino acid > acyl-CoA dehydrogenase oxidation > ETF electron transfer flavoprotein heterodimer (4); Amino acid metabolism > degradation > branched-chain amino acid > acyl-CoA dehydrogenase oxidation > electron transfer flavoprotein-ubiquinone oxidoreductase (ETF-QO) (2)
